L-leucine biosynthesis in Bifidobacterium pseudolongum PV8-2

Class: Amino-acid biosynthesis. Proteins placed by automatic annotation (unreviewed entries).

Sub-pathway: L-leucine from 3-methyl-2-oxobutanoate
Step 1 of 4: 2-isopropylmalate synthase (EC 2.3.3.13). Genes: leuA (AH67_01075, A0A0A7I8X5)
  3-methyl-2-oxobutanoate + acetyl-CoA + H2O = (2S)-2-isopropylmalate + CoA + H(+) [RHEA:21524]
Step 2 of 4: 3-isopropylmalate dehydratase (EC 4.2.1.33). Genes: leuD (AH67_01240, A0A0A7I904), leuC (AH67_01235, A0A0A7IA83)
  (2R,3S)-3-isopropylmalate = (2S)-2-isopropylmalate [RHEA:32287]
Step 3 of 4: 3-isopropylmalate dehydrogenase (EC 1.1.1.85). Genes: leuB (AH67_07380, A0A0A7ID61)
  (2R,3S)-3-isopropylmalate + NAD(+) = 4-methyl-2-oxopentanoate + CO2 + NADH [RHEA:32271]
Step 4 of 4: branched-chain-amino-acid transaminase (EC 2.6.1.42). Genes: AH67_04835 (A0A0A7I7U3)
  L-leucine + 2-oxoglutarate = 4-methyl-2-oxopentanoate + L-glutamate [RHEA:18321]
  L-valine + 2-oxoglutarate = 3-methyl-2-oxobutanoate + L-glutamate [RHEA:24813]
  L-isoleucine + 2-oxoglutarate = (S)-3-methyl-2-oxopentanoate + L-glutamate [RHEA:24801]
